Organism: Populus trichocarpa
Source: MapMan bin assignment (PLAZA 5.0)

Genes assigned to this bin (4):
- LOC18104471 (leucine-rich repeat receptor-like tyrosine-protein kinase PXC3)
- LOC7467430 (LRR receptor-like serine/threonine-protein kinase GSO2)
- LOC7468982 (leucine-rich repeat receptor-like tyrosine-protein kinase PXC3)
- LOC7496137 (leucine-rich repeat receptor-like tyrosine-protein kinase PXC3)

MapMan bin: Protein modification > phosphorylation > TKL protein kinase superfamily > LRR-X protein kinase families > protein kinase (LRR-Xc)
Identifier: 18.4.1.10.3
Parent bin: Protein modification > phosphorylation > TKL protein kinase superfamily > LRR-X protein kinase families
